Amino acid metabolism > degradation > branched-chain amino acid > acyl-CoA dehydrogenase oxidation
Beta vulgaris, MapMan bin assignment (PLAZA 5.0)

Identifier: 4.2.7.8
Parent bin: Amino acid metabolism > degradation > branched-chain amino acid
Child terms with annotated genes: Amino acid metabolism > degradation > branched-chain amino acid > acyl-CoA dehydrogenase oxidation > ETF electron transfer flavoprotein heterodimer (2); Amino acid metabolism > degradation > branched-chain amino acid > acyl-CoA dehydrogenase oxidation > electron transfer flavoprotein-ubiquinone oxidoreductase (ETF-QO) (1)

Amino acid metabolism > degradation > branched-chain amino acid > acyl-CoA dehydrogenase oxidation > ETF electron transfer flavoprotein heterodimer (2):
EL10Ac4g07934, EL10Ac3g05029

Amino acid metabolism > degradation > branched-chain amino acid > acyl-CoA dehydrogenase oxidation > electron transfer flavoprotein-ubiquinone oxidoreductase (ETF-QO) (1):
EL10Ac3g06005
